EMBL GEMs Thermoanaerobacter italicus Ab9: Alternate Carbon Metabolism
Organism: Thermoanaerobacter italicus Ab9
72 reactions and 70 genes.
The model file names no subsystems; reactions are grouped by the subsystem or pathway that their identifiers have in BiGG, VMH, KEGG or MetaCyc, so a group may be only a fragment of its pathway.

1. S-Propane-1,2-diol facilitated transport (12PPDt)
   (S)-Propane-1,2-diol [extracellular space] <-> (S)-Propane-1,2-diol [cytosol]

2. Lacaldehyde reductase (S-propane-1,2-diol forming) (LCARS), EC 1.1.1.77
   H+ + L-Lactaldehyde + Nicotinamide adenine dinucleotide - reduced <-> (S)-Propane-1,2-diol + Nicotinamide adenine dinucleotide  (cytosol)
   Genes: WP_012994424.1

3. Arbutin 6-phosphate glucohydrolase (AB6PGH), EC 3.2.1.86
   Arbutin 6-phosphate + H2O -> D-Glucose 6-phosphate + Hydroquinone  (cytosol)
   Genes: WP_012994445.1 or WP_012994447.1

4. Phosphoglucomutase (PGMT), EC 5.4.2.5
   D-Glucose 1-phosphate <-> D-Glucose 6-phosphate  (cytosol)
   Genes: WP_012995534.1 or WP_012995747.1

5. Alpha,alpha-trehalose-phosphate synthase (UDP-forming) (TRE6PS), EC 2.4.1.15
   D-Glucose 6-phosphate + UDPglucose -> H+ + Alpha,alpha'-Trehalose 6-phosphate + UDP  (cytosol)

6. Trehalose-6-phosphate hydrolase (TRE6PH), EC 3.2.1.93
   H2O + Alpha,alpha'-Trehalose 6-phosphate -> D-Glucose 6-phosphate + D-Glucose  (cytosol)
   Genes: WP_012994553.1

7. Xylose isomerase (XYLI2), EC 5.3.1.5
   D-Glucose <-> D-Fructose  (cytosol)
   Genes: WP_012994345.1

8. Hexokinase (D-fructose:ATP) (HEX7), EC 2.7.1.4
   ATP + D-Fructose -> ADP + D-Fructose 6-phosphate + H+  (cytosol)
   Genes: WP_012995657.1 or WP_012996021.1

9. Mannitol-1-phosphate 5-dehydrogenase (M1PD), EC 1.1.1.17
   D-Mannitol 1-phosphate + Nicotinamide adenine dinucleotide <-> D-Fructose 6-phosphate + H+ + Nicotinamide adenine dinucleotide - reduced  (cytosol)
   Genes: WP_012994452.1

10. Mannose-6-phosphate isomerase (MAN6PI), EC 5.3.1.8
   D-Mannose 6-phosphate <-> D-Fructose 6-phosphate  (cytosol)
   Genes: WP_012994235.1 or WP_012995526.1 or WP_012995554.1

11. N-Acetylneuraminate lyase (ACNML), EC 4.1.3.3
   N-Acetylneuraminate -> N-Acetyl-D-mannosamine + Pyruvate  (cytosol)

12. N-acetyl-D-mannosamine kinase (AMANK), EC 2.7.1.60
   N-Acetyl-D-mannosamine + ATP -> N-Acetyl-D-mannosamine 6-phosphate + ADP + H+  (cytosol)
   Genes: WP_012995728.1

13. N-acetylmannosamine 6-phosphate epimerase (AMANAPEr), EC 5.1.3.9
   N-Acetyl-D-mannosamine 6-phosphate <-> N-Acetyl-D-glucosamine 6-phosphate  (cytosol)

14. N-acetylglucosamine-6-phosphate deacetylase (AGDC), EC 3.5.1.25
   N-Acetyl-D-glucosamine 6-phosphate + H2O -> Acetate + D-Glucosamine 6-phosphate  (cytosol)
   Genes: WP_012994364.1

15. Glucosamine-6-phosphate deaminase (G6PDA), EC 3.5.99.6
   D-Glucosamine 6-phosphate + H2O -> D-Fructose 6-phosphate + Ammonium  (cytosol)
   Genes: WP_012995058.1

16. Alcohol dehydrogenase (methanol) (ALCD1), EC 1.1.1.244
   Methanol + Nicotinamide adenine dinucleotide <-> Formaldehyde + H+ + Nicotinamide adenine dinucleotide - reduced  (cytosol)

17. Alcohol dehydrogenase (butanol) (ALCD4), EC 1.1.1, 1.1.1.-
   Nicotinamide adenine dinucleotide + Butanol <-> Butanal + H+ + Nicotinamide adenine dinucleotide - reduced  (cytosol)
   Genes: WP_012996104.1

18. L-fucose isomerase (ARABDI), EC 5.3.1.3
   D Arabinose <-> D-Ribulose  (cytosol)
   Genes: WP_012995211.1

19. L-arabinose isomerase (ARAI), EC 5.3.1.4
   L-Arabinose <-> L-Ribulose  (cytosol)
   Genes: WP_012995670.1

20. L-ribulokinase (L-ribulose) (RBK_L1), EC 2.7.1.16
   ATP + L-Ribulose -> ADP + H+ + L-Ribulose 5-phosphate  (cytosol)
   Genes: WP_012995669.1

21. L-ribulose-phosphate 4-epimerase (RBP4E), EC 5.1.3.4
   L-Ribulose 5-phosphate <-> D-Xylulose 5-phosphate  (cytosol)
   Genes: WP_012995668.1

22. Arginine deiminase (ARGDr), EC 3.5.3.6
   L-Arginine + H2O -> L-Citrulline + Ammonium  (cytosol)
   Genes: WP_012994266.1

23. 6-phospho-beta-glucosidase (BGLA1)
   H2O + 6pgg c -> D-Glucose 6-phosphate + D-Glucose  (cytosol)
   Genes: WP_012994445.1 or WP_012994447.1

24. 3,5-cyclic-nucleotide phosphodiesterase (CDGUNPD)
   H2O + Cyclic diguanosine monophosphate -> H+ + 5-Phosphoguanylyl(3->5)guanosine  (cytosol)
   Genes: WP_012994213.1 or WP_012995639.1 or WP_012995793.1 or WP_012995998.1 or WP_012996138.1

25. Dihydroxyacetone phosphotransferase (DHAPT), EC 2.7.1.121
   Dihydroxyacetone + Phosphoenolpyruvate -> Dihydroxyacetone phosphate + Pyruvate  (cytosol)
   Genes: WP_012995612.1 and WP_012995756.1 and WP_012995757.1 and WP_012995758.1 and WP_012995955.1

26. Glycerol-3-phosphate dehydrogenase (NADP) (G3PD2), EC 1.1.1.94
   Glycerol 3-phosphate + Nicotinamide adenine dinucleotide phosphate <-> Dihydroxyacetone phosphate + H+ + Nicotinamide adenine dinucleotide phosphate - reduced  (cytosol)
   Genes: WP_012995446.1

27. Tagatose-bisphosphate aldolase (TGBPA), EC 4.1.2.40
   D-Tagatose 1,6-biphosphate <-> Dihydroxyacetone phosphate + Glyceraldehyde 3-phosphate  (cytosol)

28. 2,4-dihydroxyhept-2-ene-1,7-dioic acid aldolase (DHEDAA), EC 4.1.2.52
   2,4-Dihydroxyhept-2-enedioate -> Pyruvate + Succinic semialdehyde  (cytosol)

29. Beta-fructofuranosidase (FFSD), EC 3.2.1.26
   H2O + Sucrose 6-phosphate -> D-Fructose + D-Glucose 6-phosphate  (cytosol)
   Genes: WP_012995658.1 or WP_012996023.1

30. Fructose-1-phosphate kinase (FRUK), EC 2.7.1.56
   ATP + D-Fructose 1-phosphate -> ADP + D-Fructose 1,6-bisphosphate + H+  (cytosol)
   Genes: WP_012996153.1

31. A-galactosidase (melibiose) (GALS3), EC 3.2.1.22
   H2O + Melibiose -> D-Galactose + D-Glucose  (cytosol)
   Genes: WP_012995615.1 or WP_012995682.1 or WP_012995698.1

32. Galactokinase (GALKr), EC 2.7.1.6
   ATP + D-Galactose <-> ADP + Alpha-D-Galactose 1-phosphate + H+  (cytosol)
   Genes: WP_012995689.1

33. Galactitol-1-phosphate dehydrogenase (GLTPD), EC 1.1.1.251, 1.1.1.
   Galactitol 1-phosphate + Nicotinamide adenine dinucleotide <-> H+ + Nicotinamide adenine dinucleotide - reduced + D-Tagatose 6-phosphate  (cytosol)

34. Phosphofructokinase (PFK_2), EC 2.7.1.56
   ATP + D-Tagatose 6-phosphate -> ADP + H+ + D-Tagatose 1,6-biphosphate  (cytosol)
   Genes: WP_012995608.1

35. Glycerol kinase (GLYK), EC 2.7.1.30
   ATP + Glycerol -> ADP + Glycerol 3-phosphate + H+  (cytosol)
   Genes: WP_012995763.1

36. Gluconokinase (GNK), EC 2.7.1.12
   ATP + D-Gluconate -> 6-Phospho-D-gluconate + ADP + H+  (cytosol)
   Genes: WP_012995709.1

37. Glucuronate isomerase (D-glucuronate) (GUI1), EC 5.3.1.12
   D-Glucuronate <-> D-Fructuronate  (cytosol)
   Genes: WP_012995706.1

38. Mannonate oxidoreductase (MANAO), EC 1.1.1.57
   D-Mannonate + Nicotinamide adenine dinucleotide <-> D-Fructuronate + H+ + Nicotinamide adenine dinucleotide - reduced  (cytosol)
   Genes: WP_012994348.1

39. Glucuronate isomerase (D-galacturonate) (GUI2), EC 5.3.1.12
   D-Galacturonate <-> D-Tagaturonate  (cytosol)
   Genes: WP_012995706.1

40. Hexokinase (D-mannose:ATP) (HEX4), EC 2.7.1.7
   ATP + D-Mannose -> ADP + H+ + D-Mannose 6-phosphate  (cytosol)

41. Phosphomannomutase (PMANM), EC 5.4.2.8
   D-Mannose 1-phosphate <-> D-Mannose 6-phosphate  (cytosol)
   Genes: WP_012994811.1 or WP_012995769.1

42. Hydroxypyruvate reductase (NADH) (HPYRRx), EC 1.1.1.81
   H+ + Hydroxypyruvate + Nicotinamide adenine dinucleotide - reduced -> (R)-Glycerate + Nicotinamide adenine dinucleotide  (cytosol)
   Genes: WP_012994340.1 or WP_012995713.1 or WP_012996165.1

43. Ketoinositol reductase (INOSR)
   Myo-Inositol + Nicotinamide adenine dinucleotide phosphate <-> H+ + Nicotinamide adenine dinucleotide phosphate - reduced + 2-Inosose  (cytosol)
   Genes: WP_012995717.1

44. Lactaldehyde dehydrogenase (LCADi), EC 1.2.1.22
   H2O + L-Lactaldehyde + Nicotinamide adenine dinucleotide -> 2 H+ + L-Lactate + Nicotinamide adenine dinucleotide - reduced  (cytosol)
   Genes: WP_012996104.1

45. 2-O-alpha-mannosyl-6-phosphate-D-glycerate hydrolase (MANPGH), EC 3.2.1.170
   H2O + 2(alpha-D-Mannosyl-6-phosphate)-D-glycerate -> (R)-Glycerate + D-Mannose 6-phosphate  (cytosol)
   Genes: WP_083761123.1

46. Maltodextrin glucosidase (maltoheptaose) (MLTG5), EC 3.2.1.20
   H2O + Maltoheptaose -> D-Glucose + Maltohexaose  (cytosol)
   Genes: WP_012994242.1 or WP_012994553.1 or WP_012995615.1

47. Maltodextrin glucosidase (maltohexaose) (MLTG4), EC 3.2.1.20
   H2O + Maltohexaose -> D-Glucose + Maltopentaose  (cytosol)
   Genes: WP_012994242.1 or WP_012994553.1 or WP_012995615.1

48. Maltodextrin glucosidase (maltopentaose) (MLTG3), EC 3.2.1.74
   H2O + Maltopentaose -> D-Glucose + Maltotetraose  (cytosol)
   Genes: WP_012994242.1 or WP_012994553.1 or WP_012995615.1

49. Maltodextrin glucosidase (maltotetraose) (MLTG2)
   H2O + Maltotetraose -> D-Glucose + Maltotriose  (cytosol)
   Genes: WP_012994242.1 or WP_012994553.1 or WP_012995615.1

50. Maltodextrin glucosidase (maltotriose) (MLTG1), EC 3.2.1.20
   H2O + Maltotriose -> D-Glucose + Maltose  (cytosol)
   Genes: WP_012994242.1 or WP_012994553.1 or WP_012995615.1

51. Maltose trehalose isomerase (MTI), EC 5.4.99.16
   Trehalose <-> Maltose  (cytosol)
   Genes: WP_012994390.1

52. Methylmalonyl-CoA decarboxylase (MMCD), EC 4.1.1.9
   H+ + (S)-Methylmalonyl-CoA -> CO2 + Propanoyl-CoA  (cytosol)

53. Pyruvate synthase (POR3b)
   2-Oxobutanoate + Coenzyme A + Ferredoxin (oxidized form 4:2) <-> CO2 + H+ + Propanoyl-CoA + Ferredoxin (reduced form 4:2)  (cytosol)
   Genes: WP_012995858.1 and WP_012995859.1 and WP_012995860.1 and WP_012995861.1

54. 4-methyl-2-oxopentaoate dehydrogenase (ferredoxin) (VOR1b)
   4-Methyl-2-oxopentanoate + Coenzyme A + Ferredoxin (oxidized form 4:2) <-> CO2 + H+ + Isovaleryl-CoA + Ferredoxin (reduced form 4:2)  (cytosol)
   Genes: WP_012995858.1 and WP_012995859.1 and WP_012995860.1 and WP_012995861.1

55. 3-methyl-2-oxobutanoate dehydrogenase (ferredoxin) (VOR2b)
   3-Methyl-2-oxobutanoate + Coenzyme A + Ferredoxin (oxidized form 4:2) <-> CO2 + H+ + Isobutyryl-CoA + Ferredoxin (reduced form 4:2)  (cytosol)
   Genes: WP_012995858.1 and WP_012995859.1 and WP_012995860.1 and WP_012995861.1

56. 3-methyl-2-oxopentanoate dehydrogenase (ferredoxin) (VOR3b)
   (S)-3-Methyl-2-oxopentanoate + Coenzyme A + Ferredoxin (oxidized form 4:2) <-> CO2 + H+ + 2-Methylbutanoyl-CoA + Ferredoxin (reduced form 4:2)  (cytosol)
   Genes: WP_012995858.1 and WP_012995859.1 and WP_012995860.1 and WP_012995861.1

57. Phosphate acetyltransferase (PTA2), EC 2.3.1.8
   Phosphate + Propanoyl-CoA -> Coenzyme A + Propanoyl phosphate  (cytosol)
   Genes: WP_012995339.1

58. Propionate kinase (PPAKr), EC 2.7.2.15
   ADP + Propanoyl phosphate <-> ATP + Propionate (n-C3:0)  (cytosol)
   Genes: WP_012995338.1

59. Acetate-CoA ligase (ADP-forming) (ACCOAL), EC 6.2.1.13
   ATP + Coenzyme A + Propionate (n-C3:0) -> ADP + Phosphate + Propanoyl-CoA  (cytosol)

60. D-mannonate hydrolyase (MNNH), EC 4.2.1.8
   D-Mannonate -> 2-Dehydro-3-deoxy-D-gluconate + H2O  (cytosol)
   Genes: WP_004399918.1

61. 2-dehydro-3-deoxygluconokinase (DDGLK), EC 2.7.1.45
   2-Dehydro-3-deoxy-D-gluconate + ATP -> 2-Dehydro-3-deoxy-D-gluconate 6-phosphate + ADP + H+  (cytosol)
   Genes: WP_012995705.1

62. Phenylacetate-CoA ligase (PACCOAL), EC 6.2.1.30
   ATP + Coenzyme A + Phenylacetic acid -> AMP + Phenylacetyl-CoA + Diphosphate  (cytosol)
   Genes: WP_012995059.1

63. Phosphopentomutase (PPM), EC 5.4.2, 5.4.2.2, 5.4.2.7
   Alpha-D-Ribose 1-phosphate <-> Alpha-D-Ribose 5-phosphate  (cytosol)
   Genes: WP_012994566.1

64. Phosphopentomutase 2 (deoxyribose) (PPM2), EC 5.4.2.7
   2-Deoxy-D-ribose 1-phosphate <-> 2-Deoxy-D-ribose 5-phosphate  (cytosol)
   Genes: WP_012994566.1

65. Deoxyribose-phosphate aldolase (DRPA), EC 4.1.2.4
   2-Deoxy-D-ribose 5-phosphate -> Acetaldehyde + Glyceraldehyde 3-phosphate  (cytosol)
   Genes: WP_012995004.1

66. Sucrose hydrolyzing enzyme (SUCR), EC 3.2.1.48
   H2O + Sucrose -> D-Fructose + D-Glucose  (cytosol)
   Genes: WP_012994553.1 or WP_012995658.1 or WP_012996023.1

67. L(+)-tartrate dehydratase (TARTD), EC 4.2.1.32
   L-tartrate -> H2O + Oxaloacetate  (cytosol)

68. UDPglucose 4-epimerase (UDPG4E), EC 5.1.3.2
   UDPglucose <-> UDPgalactose  (cytosol)
   Genes: WP_012994608.1 or WP_012995688.1 or WP_044018586.1

69. Uridine hydrolase (URIH), EC 3.2.2.3
   H2O + Uridine -> D-Ribose + Uracil  (cytosol)

70. Ribokinase (RBK), EC 2.7.1.15
   ATP + D-Ribose -> ADP + H+ + Alpha-D-Ribose 5-phosphate  (cytosol)
   Genes: WP_003869897.1

71. Xylose isomerase (XYLI1), EC 5.3.1.5
   D-Xylose <-> D-Xylulose  (cytosol)
   Genes: WP_012994345.1

72. Xylulokinase (XYLK), EC 2.7.1.17
   ATP + D-Xylulose -> ADP + H+ + D-Xylulose 5-phosphate  (cytosol)
   Genes: WP_012994346.1